# Chromatin organisation > post-translational histone modification > histone lysine methylation > class-I histone methyltransferase activities > PRC2 histone methylation complex > VRN/FIS/EMF core subcomplexes

Organism: Trifolium pratense
Source: MapMan bin assignment (PLAZA 5.0)

Chromatin organisation > post-translational histone modification > histone lysine methylation > class-I histone methyltransferase activities > PRC2 histone methylation complex > VRN/FIS/EMF core subcomplexes > component MSI1 (1):
- TPR.G2951

Chromatin organisation > post-translational histone modification > histone lysine methylation > class-I histone methyltransferase activities > PRC2 histone methylation complex > VRN/FIS/EMF core subcomplexes > component FIE (1):
- TPR.G33318

Chromatin organisation > post-translational histone modification > histone lysine methylation > class-I histone methyltransferase activities > PRC2 histone methylation complex > VRN/FIS/EMF core subcomplexes > component EMF2/VRN2/FIS2 (2):
TPR.G17973, TPR.G13382

Chromatin organisation > post-translational histone modification > histone lysine methylation > class-I histone methyltransferase activities > PRC2 histone methylation complex > VRN/FIS/EMF core subcomplexes > catalytic component CLF/SWN/MEA (4):
- TPR.G6471
- TPR.G26894
- TPR.G4117
- TPR.G38612

Identifier: 12.3.3.2.1.1
Parent bin: Chromatin organisation > post-translational histone modification > histone lysine methylation > class-I histone methyltransferase activities > PRC2 histone methylation complex
Child terms with annotated genes: Chromatin organisation > post-translational histone modification > histone lysine methylation > class-I histone methyltransferase activities > PRC2 histone methylation complex > VRN/FIS/EMF core subcomplexes > component MSI1 (1); Chromatin organisation > post-translational histone modification > histone lysine methylation > class-I histone methyltransferase activities > PRC2 histone methylation complex > VRN/FIS/EMF core subcomplexes > component FIE (1); Chromatin organisation > post-translational histone modification > histone lysine methylation > class-I histone methyltransferase activities > PRC2 histone methylation complex > VRN/FIS/EMF core subcomplexes > component EMF2/VRN2/FIS2 (2); Chromatin organisation > post-translational histone modification > histone lysine methylation > class-I histone methyltransferase activities > PRC2 histone methylation complex > VRN/FIS/EMF core subcomplexes > catalytic component CLF/SWN/MEA (4)
